Phospholipase D signaling pathway - Macrotis lagotis (bilby)
KEGG pathway mlao04072
Organism: Macrotis lagotis (bilby) (Eukaryotes > Animals > Mammals > other Metatheria)
The steps and any description are KEGG's general ones. This genome's genes are matched to them by orthology.
Only part of this genome's gene assignments is listed here.
Class: Environmental Information Processing > Signal transduction

Interactions and regulation (reference wiring, genes placed by orthology)
  Key: -> activation, -| inhibition, => induced expression, =| repressed expression, --- binding, -+- dissociation, ..> indirect effect, -/- lost interaction, ... state change.
  EGF -> EGFR group (EGFR, PDGFRA, PDGFRB, KIT, INSR)
  EGFR group -> GRB2; SHC1/SHC2/SHC4; GAB1/GAB2; PTPN11/141515978 [PTPN11]; PIK3CA group (PIK3CA, PIK3CB, PIK3CD, PIK3R1, PIK3R2, PIK3R3)
  SHC1/SHC2/SHC4 -> SOS1/SOS2
  SOS1/SOS2 -> HRAS group (HRAS, KRAS, NRAS, MRAS, RRAS, RRAS2)
  HRAS group -> RALGDS
  RALGDS -> RALA/RALB
  RALA/RALB -> PLD1/PLD2
  PLD1/PLD2 -> Phosphatidate
  Phosphatidate -> MTOR; SPHK2/SPHK1; RAF1; PIP5K1C/PIP5K1B/141489498 [PIP5K]
  RAF1 -> MAP2K1/MAP2K2/141522752 [MAP2K1] (phosphorylation)
  MAP2K1/MAP2K2/141522752 [MAP2K1] -> MAPK3/MAPK1 (phosphorylation)
  SPHK2/SPHK1 -> Sphingosine 1-phosphate
  PIP5K1C/PIP5K1B/141489498 [PIP5K] -> 1-Phosphatidyl-D-myo-inositol 4,5-bisphosphate
  1-Phosphatidyl-D-myo-inositol 4,5-bisphosphate -> PLD1/PLD2
  GRB2 -> SOS1/SOS2
  PTPN11/141515978 [PTPN11] -> SOS1/SOS2
  GAB1/GAB2 -> SOS1/SOS2
  PIK3CA group -> Phosphatidylinositol-3,4,5-trisphosphate
  Phosphatidylinositol-3,4,5-trisphosphate -> AKT1/AKT2/AKT3; ARF1/ARF6; RHOA
  AKT1/AKT2/AKT3 -| TSC1/TSC2 (phosphorylation)
  TSC1/TSC2 -| RHEB
  RHEB -> MTOR
  RHOA -> PLD1/PLD2
  ARF1/ARF6 -> PLD1/PLD2
  PDGFA group (PDGFA, PDGFB, PDGFD, PDGFC) -> EGFR group
  KITLG -> EGFR group
  INS -> EGFR group
  PLCG1/PLCG2 -> D-myo-Inositol 1,4,5-trisphosphate; Diacylglycerol
  Diacylglycerol -> PRKCA
  PRKCA -> PLD1/PLD2
  F2 -> AGTR1 group (AGTR1, F2R, GRM2, GRM3, GRM4, GRM5, GRM6, GRM7, GRM8, AVPR1A, AVPR1B, AVPR2, LPAR1, LPAR2, LPAR3, LPAR5, LPAR6, PTGFR, CXCR2, 141512024 [LPAR1], 141497653 [LPAR4])
  AGTR1 group -> PLCB4 group (PLCB4, PLCB1, PLCB3, PLCB2) (indirect effect)
  AGTR1 group -> GNA12; GNA13; GNAS
  GNA12 -> PTK2B
  PTK2B -> RHOA
  PLCB4 group -> Diacylglycerol
  GNAS -> ADCY1 group (ADCY1, ADCY2, ADCY3, ADCY4, ADCY5, ADCY6, ADCY7, ADCY8, ADCY9)
  ADCY1 group -> 3',5'-Cyclic AMP
  3',5'-Cyclic AMP -> RAPGEF3/RAPGEF4
  RAPGEF3/RAPGEF4 -> RRAS/RRAS2
  RRAS/RRAS2 -> PLD1/PLD2
  GNA13 -> PIK3CG/PIK3R5
  PIK3CG/PIK3R5 -> Phosphatidylinositol-3,4,5-trisphosphate
  Phosphatidylinositol-3,4,5-trisphosphate -> CYTH3 group (CYTH3, CYTH2, CYTH1, CYTH4)
  CYTH3 group -> ARF1
  ARF1 -> PLD1/PLD2
  FCER1G -> FYN; SYK
  FYN -> GAB2 (phosphorylation)
  GAB2 -> PIK3CA group
  SYK -> GAB2 (phosphorylation)
  Prostaglandin F2alpha -> AGTR1 group
  1-Acyl-sn-glycerol 3-phosphate -> AGTR1 group
  L-Glutamate -> AGTR1 group

Genes
  141489498: 1-phosphatidylinositol-4-phosphate 5-kinase [K00889; EC 2.7.1.68]
  PIP5K1C (141500722): 1-phosphatidylinositol-4-phosphate 5-kinase [K00889; EC 2.7.1.68]
  PIP5K1B (141502139): 1-phosphatidylinositol-4-phosphate 5-kinase [K00889; EC 2.7.1.68]
  DGKD (141489076): diacylglycerol kinase (ATP) [K00901; EC 2.7.1.107]
  DGKH (141491118): diacylglycerol kinase (ATP) [K00901; EC 2.7.1.107]
  DGKI (141492891): diacylglycerol kinase (ATP) [K00901; EC 2.7.1.107]
  DGKB (141494329): diacylglycerol kinase (ATP) [K00901; EC 2.7.1.107]
  DGKE (141513642): diacylglycerol kinase (ATP) [K00901; EC 2.7.1.107]
  DGKA (141515112): diacylglycerol kinase (ATP) [K00901; EC 2.7.1.107]
  DGKQ (141518188): diacylglycerol kinase (ATP) [K00901; EC 2.7.1.107]
  DGKZ (141518495): diacylglycerol kinase (ATP) [K00901; EC 2.7.1.107]
  PIK3CA (141490744): phosphatidylinositol-4,5-bisphosphate 3-kinase catalytic subunit alpha/beta/delta [K00922; EC 2.7.1.153]
  PIK3CB (141507321): phosphatidylinositol-4,5-bisphosphate 3-kinase catalytic subunit alpha/beta/delta [K00922; EC 2.7.1.153]
  PIK3CD (141509177): phosphatidylinositol-4,5-bisphosphate 3-kinase catalytic subunit alpha/beta/delta [K00922; EC 2.7.1.153]
  PLPP2 (141501171): phospholipid phosphatase [K01080; EC 3.1.3.4, 3.1.3.113, 3.1.3.114, 3.1.3.115]
  PLPP1 (141502027): phospholipid phosphatase [K01080; EC 3.1.3.4, 3.1.3.113, 3.1.3.114, 3.1.3.115]
  PLPP3 (141512418): phospholipid phosphatase [K01080; EC 3.1.3.4, 3.1.3.113, 3.1.3.114, 3.1.3.115]
  PLD1 (141490723): phospholipase D1/2 [K01115; EC 3.1.4.4]
  PLD2 (141514517): phospholipase D1/2 [K01115; EC 3.1.4.4]
  PLCG1 (141505798): phosphatidylinositol phospholipase C, gamma-1 [K01116; EC 3.1.4.11]
  F2 (141518507): coagulation factor II (thrombin) [K01313; EC 3.4.21.5]
  DNM1 (141505311): dynamin 1/3 [K01528; EC 3.6.5.5]
  DNM3 (141512791): dynamin 1/3 [K01528; EC 3.6.5.5]
  PIK3R1 (141498262): phosphoinositide-3-kinase regulatory subunit alpha/beta/delta [K02649]
  PIK3R2 (141501125): phosphoinositide-3-kinase regulatory subunit alpha/beta/delta [K02649]
  PIK3R3 (141512534): phosphoinositide-3-kinase regulatory subunit alpha/beta/delta [K02649]
  PRKCA (141514180): classical protein kinase C alpha type [K02677; EC 2.7.11.13]
  HRAS (141518566): GTPase HRas [K02833]
  SOS1 (141500800): son of sevenless [K03099]
  SOS2 (141506565): son of sevenless [K03099]
  F2R (141503362): coagulation factor II (thrombin) receptor [K03914]
  AGTR1 (141490818): angiotensin II receptor type 1 [K04166]
  AVPR1A (141515006): arginine vasopressin receptor 1A [K04226]
  AVPR1B (141511141): arginine vasopressin receptor 1B [K04227]
  AVPR2 (141500490): arginine vasopressin receptor 2 [K04228]
  PTGFR (141512296): prostaglandin F receptor [K04262]
  LPAR6 (141508467): lysophosphatidic acid receptor 6 [K04273]
  141497653: lysophosphatidic acid receptor 4 [K04275]
  LPAR1 (141495307): lysophosphatidic acid receptor 1 [K04289]
  141512024: lysophosphatidic acid receptor 1 [K04289]
  LPAR2 (141500250): lysophosphatidic acid receptor 2 [K04291]
  LPAR3 (141512675): lysophosphatidic acid receptor 3 [K04294]
  GNA12 (141496895): guanine nucleotide-binding protein subunit alpha-12 [K04346]
  RAPGEF4 (141507743): Rap guanine nucleotide exchange factor 4 [K04351]
  EGF (141517562): epidermal growth factor [K04357]
  PDGFA (141502628): platelet-derived growth factor subunit A [K04359]
  EGFR (141496130): epidermal growth factor receptor [K04361; EC 2.7.10.1]
  PDGFRA (141517927): platelet-derived growth factor receptor alpha [K04363; EC 2.7.10.1]
  GRB2 (141514095): growth factor receptor-bound protein 2 [K04364]
  RAF1 (141496234): RAF proto-oncogene serine/threonine-protein kinase [K04366; EC 2.7.11.1]
  MAP2K1 (141521659): mitogen-activated protein kinase kinase 1 [K04368; EC 2.7.12.2]
  141522752: mitogen-activated protein kinase kinase 1 [K04368; EC 2.7.12.2]
  MAP2K2 (141500645): mitogen-activated protein kinase kinase 2 [K04369; EC 2.7.12.2]
  MAPK3 (141495705): mitogen-activated protein kinase 1/3 [K04371; EC 2.7.11.24]
  MAPK1 (141502056): mitogen-activated protein kinase 1/3 [K04371; EC 2.7.11.24]
  AKT1 (141506437): RAC serine/threonine-protein kinase [K04456; EC 2.7.11.1]
  AKT2 (141509479): RAC serine/threonine-protein kinase [K04456; EC 2.7.11.1]
  AKT3 (141513246): RAC serine/threonine-protein kinase [K04456; EC 2.7.11.1]
  RHOA (141495984): Ras homolog gene family, member A [K04513]
  INS (141516584): insulin [K04526]
  INSR (141501283): insulin receptor [K04527; EC 2.7.10.1]
  GRM5 (141508449): metabotropic glutamate receptor 5 [K04604]
  GRM2 (141496043): metabotropic glutamate receptor 2 [K04605]
  GRM3 (141493908): metabotropic glutamate receptor 3 [K04606]
  GRM4 (141523380): metabotropic glutamate receptor 4 [K04607]
  GRM6 (141498711): metabotropic glutamate receptor 6 [K04608]
  GRM7 (141494993): metabotropic glutamate receptor 7 [K04609]
  GRM8 (141492985): metabotropic glutamate receptor 8 [K04610]
  GNAS (141504944): guanine nucleotide-binding protein G(s) subunit alpha [K04632]
  GNA13 (141514171): guanine nucleotide-binding protein subunit alpha-13 [K04639]
  SPHK2 (141509922): sphingosine kinase [K04718; EC 2.7.1.91]
  SPHK1 (141514050): sphingosine kinase [K04718; EC 2.7.1.91]
  CXCR2 (141490953): C-X-C chemokine receptor type 2 [K05050]
  PDGFRB (141506145): platelet-derived growth factor receptor beta [K05089; EC 2.7.10.1]
  KIT (141519243): proto-oncogene tyrosine-protein kinase Kit [K05091; EC 2.7.10.1]
  PDGFD (141508188): platelet derived growth factor C/D [K05450]
  PDGFC (141517750): platelet derived growth factor C/D [K05450]
  KITLG (141515180): KIT ligand [K05461]
  FYN (141487819): tyrosine-protein kinase Fyn [K05703; EC 2.7.10.2]
  SYK (141500571): spleen tyrosine kinase [K05855; EC 2.7.10.2]
  PLCB4 (141504452): phosphatidylinositol phospholipase C, beta [K05858; EC 3.1.4.11]
  PLCB1 (141504455): phosphatidylinositol phospholipase C, beta [K05858; EC 3.1.4.11]
  PLCB3 (141518832): phosphatidylinositol phospholipase C, beta [K05858; EC 3.1.4.11]
  PLCB2 (141522028): phosphatidylinositol phospholipase C, beta [K05858; EC 3.1.4.11]
  PLCG2 (141504622): phosphatidylinositol phospholipase C, gamma-2 [K05859; EC 3.1.4.11]
  PTK2B (141504751): focal adhesion kinase 2 [K05871; EC 2.7.10.2]
  SHC1 (141513493): SHC-transforming protein 1 [K06279]
  MTOR (141509153): serine/threonine-protein kinase mTOR [K07203; EC 2.7.11.1]
  TSC1 (141505212): tuberous sclerosis 1 [K07206]
  TSC2 (141495650): tuberous sclerosis 2 [K07207]
  RHEB (141492705): Ras homolog enriched in brain [K07208]
  PTPN11 (141501625): tyrosine-protein phosphatase non-receptor type 11 isoform X1 [K07293; EC 3.1.3.48]
  141515978: LOW QUALITY PROTEIN: tyrosine-protein phosphatase non-receptor type 11-like [K07293; EC 3.1.3.48]
  KRAS (141493218): GTPase KRas [K07827]
  NRAS (141488434): GTPase NRas [K07828]
  RRAS (141509875): Ras-related protein R-Ras [K07829]
  RRAS2 (141518316): Ras-related protein R-Ras2 [K07830]
  MRAS (141507315): Ras-related protein M-Ras [K07831]
  RALA (141496645): Ras-related protein Ral-A [K07834]
  RALB (141507384): Ras-related protein Ral-B [K07835]
  ARF1 (141495906): ADP-ribosylation factor 1/2 [K07937]
  ARF6 (141506563): ADP-ribosylation factor 6 [K07941]
  FCER1G (141488235): high affinity immunoglobulin epsilon receptor subunit gamma [K07983]
  RAPGEF3 (141514681): Rap guanine nucleotide exchange factor 3 [K08014]
  ADCY1 (141496106): adenylate cyclase 1 [K08041; EC 4.6.1.1]
  ADCY2 (141496820): adenylate cyclase 2 [K08042; EC 4.6.1.1]
  ADCY3 (141504742): adenylate cyclase 3 [K08043; EC 4.6.1.1]
  ADCY4 (141521833): adenylate cyclase 4 [K08044; EC 4.6.1.1]
  ADCY5 (141507221): adenylate cyclase 5 [K08045; EC 4.6.1.1]
  ADCY6 (141514886): adenylate cyclase 6 [K08046; EC 4.6.1.1]
  ADCY7 (141505487): adenylate cyclase 7 [K08047; EC 4.6.1.1]
  ADCY8 (141499688): adenylate cyclase 8 [K08048; EC 4.6.1.1]
  ADCY9 (141495487): adenylate cyclase 9 [K08049; EC 4.6.1.1]
  GAB2 (141508400): GRB2-associated-binding protein 2 [K08091]
  LPAR5 (141493301): lysophosphatidic acid receptor 5 [K08390]
  RALGDS (141505206): ral guanine nucleotide dissociation stimulator [K08732]
  GAB1 (141517832): GRB2-associated-binding protein 1 [K09593]
  AGPAT1 (141523452): lysophosphatidate acyltransferase [K13509; EC 2.3.1.51]
  AGPAT4 (141488158): lysophosphatidic acid acyltransferase / lysophosphatidylinositol acyltransferase [K13523; EC 2.3.1.51, 2.3.1.-]
  AGPAT3 (141506790): lysophosphatidic acid acyltransferase / lysophosphatidylinositol acyltransferase [K13523; EC 2.3.1.51, 2.3.1.-]
  PLA2G4A (141512903): cytosolic phospholipase A2 [K16342; EC 3.1.1.4]
  PLA2G4D (141520278): cytosolic phospholipase A2 [K16342; EC 3.1.1.4]
  141522071: cytosolic phospholipase A2 [K16342; EC 3.1.1.4]
  141522077: cytosolic phospholipase A2 [K16342; EC 3.1.1.4]
  PDGFB (141515418): platelet-derived growth factor subunit B [K17386]
  SHC2 (141497632): SHC-transforming protein 2 [K17447]
  SHC4 (141521806): SHC-transforming protein 4 [K17449]
  CYTH3 (141503056): cytohesin [K18441]
  CYTH2 (141509928): cytohesin [K18441]
  CYTH1 (141514317): cytohesin [K18441]
  CYTH4 (141515366): cytohesin [K18441]
  AGPAT5 (141504486): lysophosphatidiate acyltransferase [K19007; EC 2.3.1.51]
  PIK3CG (141493074): phosphatidylinositol-4,5-bisphosphate 3-kinase catalytic subunit gamma [K21289; EC 2.7.1.153]
  PIK3R5 (141514638): phosphoinositide-3-kinase regulatory subunit 5/6 [K21290]
  DNM2 (141500318): dynamin 2 [K23484; EC 3.6.5.5]
